Purine metabolism - Parageobacillus toebii NBRC 107807
KEGG pathway ptb00230
Organism: Parageobacillus toebii NBRC 107807 (Prokaryotes > Bacteria > Bacilli > Parageobacillus)
Derived from the reference map by orthology, which does not show that the pathway is active here.
Class: Metabolism > Nucleotide metabolism

## De novo purine biosynthesis, PRPP + glutamine => IMP (module M00048, complete in this genome)
(1) 5-Phospho-alpha-D-ribose 1-diphosphate + L-Glutamine => 5-Phosphoribosylamine. 5-Phosphoribosylamine + Diphosphate + L-Glutamate <=> L-Glutamine + 5-Phospho-alpha-D-ribose 1-diphosphate + H2O (R01072, EC 2.4.2.14). Catalysed by amidophosphoribosyltransferase: DER53_06120.
(2) 5-Phosphoribosylamine => 5'-Phosphoribosylglycinamide. ATP + 5-Phosphoribosylamine + Glycine <=> ADP + Orthophosphate + 5'-Phosphoribosylglycinamide (R04144, EC 6.3.4.13). Catalysed by phosphoribosylamine---glycine ligase: purD (DER53_06140).
(3) 5'-Phosphoribosylglycinamide => 5'-Phosphoribosyl-N-formylglycinamide. 10-Formyltetrahydrofolate + 5'-Phosphoribosylglycinamide <=> Tetrahydrofolate + 5'-Phosphoribosyl-N-formylglycinamide (R04325, EC 2.1.2.2). Catalysed by phosphoribosylglycinamide formyltransferase 1: purN (DER53_06130).
(4) 5'-Phosphoribosyl-N-formylglycinamide => 2-(Formamido)-N1-(5'-phosphoribosyl)acetamidine. ATP + 5'-Phosphoribosyl-N-formylglycinamide + L-Glutamine + H2O <=> ADP + Orthophosphate + 2-(Formamido)-N1-(5'-phosphoribosyl)acetamidine + L-Glutamate (R04463, EC 6.3.5.3). Catalysed by phosphoribosylformylglycinamidine synthase subunit PurS: purS (DER53_06105); phosphoribosylformylglycinamidine synthase subunit PurQ / glutaminase: purQ (DER53_06110); phosphoribosylformylglycinamidine synthase subunit PurL: purL (DER53_06115).
(5) 2-(Formamido)-N1-(5'-phosphoribosyl)acetamidine => Aminoimidazole ribotide. ATP + 2-(Formamido)-N1-(5'-phosphoribosyl)acetamidine <=> ADP + Orthophosphate + Aminoimidazole ribotide (R04208, EC 6.3.3.1). Catalysed by phosphoribosylformylglycinamidine cyclo-ligase: DER53_06125.
(6) Aminoimidazole ribotide => 5-Carboxyamino-1-(5-phospho-D-ribosyl)imidazole. ATP + Aminoimidazole ribotide + HCO3- <=> ADP + Orthophosphate + 5-Carboxyamino-1-(5-phospho-D-ribosyl)imidazole (R07404, EC 6.3.4.18). Catalysed by 5-(carboxyamino)imidazole ribonucleotide synthase: purK (DER53_06090).
(7) 5-Carboxyamino-1-(5-phospho-D-ribosyl)imidazole <=> 1-(5-Phospho-D-ribosyl)-5-amino-4-imidazolecarboxylate (R07405, EC 5.4.99.18). Catalysed by 5-(carboxyamino)imidazole ribonucleotide mutase: purE (DER53_06085).
(8) 1-(5-Phospho-D-ribosyl)-5-amino-4-imidazolecarboxylate <=> 1-(5'-Phosphoribosyl)-5-amino-4-(N-succinocarboxamide)-imidazole. ATP + 1-(5-Phospho-D-ribosyl)-5-amino-4-imidazolecarboxylate + L-Aspartate <=> ADP + Orthophosphate + 1-(5'-Phosphoribosyl)-5-amino-4-(N-succinocarboxamide)-imidazole (R04591, EC 6.3.2.6). Catalysed by phosphoribosylaminoimidazole-succinocarboxamide synthase: DER53_06100.
(9) 1-(5'-Phosphoribosyl)-5-amino-4-(N-succinocarboxamide)-imidazole <=> 1-(5'-Phosphoribosyl)-5-amino-4-imidazolecarboxamide. 1-(5'-Phosphoribosyl)-5-amino-4-(N-succinocarboxamide)-imidazole <=> Fumarate + 1-(5'-Phosphoribosyl)-5-amino-4-imidazolecarboxamide (R04559, EC 4.3.2.2). Catalysed by adenylosuccinate lyase: purB (DER53_06095).
(10) 1-(5'-Phosphoribosyl)-5-amino-4-imidazolecarboxamide => 1-(5'-Phosphoribosyl)-5-formamido-4-imidazolecarboxamide. 10-Formyltetrahydrofolate + 1-(5'-Phosphoribosyl)-5-amino-4-imidazolecarboxamide <=> Tetrahydrofolate + 1-(5'-Phosphoribosyl)-5-formamido-4-imidazolecarboxamide (R04560, EC 2.1.2.3). Catalysed by phosphoribosylaminoimidazolecarboxamide formyltransferase / IMP cyclohydrolase: purH (DER53_06135).
(11) 1-(5'-Phosphoribosyl)-5-formamido-4-imidazolecarboxamide <=> IMP. IMP + H2O <=> 1-(5'-Phosphoribosyl)-5-formamido-4-imidazolecarboxamide (R01127, EC 3.5.4.10). Catalysed by phosphoribosylaminoimidazolecarboxamide formyltransferase / IMP cyclohydrolase: purH.

## Adenine ribonucleotide biosynthesis, IMP => ADP,ATP (module M00049, complete in this genome)
(1) IMP => N6-(1,2-Dicarboxyethyl)-AMP. GTP + IMP + L-Aspartate <=> GDP + Orthophosphate + N6-(1,2-Dicarboxyethyl)-AMP (R01135, EC 6.3.4.4). Catalysed by adenylosuccinate synthase: DER53_04520.
(2) N6-(1,2-Dicarboxyethyl)-AMP => AMP. N6-(1,2-Dicarboxyethyl)-AMP <=> Fumarate + AMP (R01083, EC 4.3.2.2). Catalysed by adenylosuccinate lyase: purB.
(3) AMP <=> ADP. ATP + AMP <=> 2 ADP (R00127, EC 2.7.4.3). Catalysed by adenylate kinase: DER53_05405.
(4) ADP <=> ATP. ATP + NDP <=> ADP + Nucleoside triphosphate (R00331, EC 2.7.4.6). Catalysed by nucleoside-diphosphate kinase: ndk (DER53_15585).

## Deoxyribonucleotide biosynthesis, ADP/GDP/CDP/UDP => dATP/dGTP/dCTP/dUTP (module M00053, complete in this genome)
(1) ADP => dADP. dADP + Thioredoxin disulfide + H2O <=> Thioredoxin + ADP (R02017, EC 1.17.4.1). Catalysed by ribonucleoside-diphosphate reductase alpha chain: DER53_16550, DER53_07560; ribonucleoside-diphosphate reductase beta chain: DER53_07555.
(2) dADP <=> dATP. ATP + dADP <=> ADP + dATP (R01137, EC 2.7.4.6). Catalysed by nucleoside-diphosphate kinase: ndk.
(3) New starting compound: GDP => dGDP. dGDP + Thioredoxin disulfide + H2O <=> GDP + Thioredoxin (R02019, EC 1.17.4.1). Catalysed by ribonucleoside-diphosphate reductase alpha chain: DER53_16550, DER53_07560; ribonucleoside-diphosphate reductase beta chain: DER53_07555.
(4) dGDP <=> dGTP. ATP + dGDP <=> ADP + dGTP (R01857, EC 2.7.4.6). Catalysed by nucleoside-diphosphate kinase: ndk.
(5) New starting compound: CDP => dCDP. dCDP + Thioredoxin disulfide + H2O <=> Thioredoxin + CDP (R02024, EC 1.17.4.1). Catalysed by ribonucleoside-diphosphate reductase alpha chain: DER53_16550, DER53_07560; ribonucleoside-diphosphate reductase beta chain: DER53_07555.
(6) dCDP => dCTP. ATP + dCDP <=> ADP + dCTP (R02326, EC 2.7.4.6). Catalysed by nucleoside-diphosphate kinase: ndk.
(7) New starting compound: UDP => dUDP. dUDP + Thioredoxin disulfide + H2O <=> Thioredoxin + UDP (R02018, EC 1.17.4.1). Catalysed by ribonucleoside-diphosphate reductase alpha chain: DER53_16550, DER53_07560; ribonucleoside-diphosphate reductase beta chain: DER53_07555.
(8) dUDP => dUTP. ATP + dUDP <=> ADP + dUTP (R02331, EC 2.7.4.6). Catalysed by nucleoside-diphosphate kinase: ndk.

## Guanine ribonucleotide biosynthesis, IMP => GDP,GTP (module M00050, partly present)
(1) IMP => Xanthosine 5'-phosphate. IMP + NAD+ + H2O <=> Xanthosine 5'-phosphate + NADH + H+ (R01130, EC 1.1.1.205). Catalysed by IMP dehydrogenase: guaB (DER53_04705).
(2) Xanthosine 5'-phosphate => GMP. ATP + Xanthosine 5'-phosphate + Ammonia <=> AMP + Diphosphate + GMP (R01230, EC 6.3.5.2). Catalysed by GMP synthase (glutamine-hydrolysing): guaA (DER53_06050). Alternatively: ATP + Xanthosine 5'-phosphate + L-Glutamine + H2O <=> AMP + Diphosphate + GMP + L-Glutamate (R01231, EC 6.3.5.2). Catalysed by GMP synthase (glutamine-hydrolysing): guaA.
(3) GMP <=> GDP. Reaction R00332. No gene is listed for this step.
(4) GDP <=> GTP. ATP + GDP <=> ADP + GTP (R00330, EC 2.7.4.6). Catalysed by nucleoside-diphosphate kinase: ndk.

## Adenine ribonucleotide degradation, AMP => Urate (module M00958, partly present)
(1) AMP => IMP. Reaction R00181. No gene is listed for this step.
(2) IMP => Inosine. IMP + H2O <=> Inosine + Orthophosphate (R01126, EC 3.1.3.5). Catalysed by 5'-nucleotidase: DER53_02335, DER53_12560.
(3) From the substrate of step 1: AMP => Adenosine. AMP + H2O <=> Adenosine + Orthophosphate (R00183, EC 3.1.3.5). Catalysed by 5'-nucleotidase: DER53_02335, DER53_12560.
(4) Adenosine => Inosine. Adenosine + H2O <=> Inosine + Ammonia (R01560, EC 3.5.4.4). Catalysed by purine-nucleoside/S-methyl-5'-thioadenosine phosphorylase / adenosine deaminase: pgeF (DER53_09740).
(5) Inosine <=> Hypoxanthine. Inosine + Orthophosphate <=> Hypoxanthine + alpha-D-Ribose 1-phosphate (R01863, EC 2.4.2.1). Catalysed by purine-nucleoside phosphorylase: DER53_16100; purine-nucleoside phosphorylase: deoD (DER53_13770); purine-nucleoside/S-methyl-5'-thioadenosine phosphorylase / adenosine deaminase: pgeF.
(6) Hypoxanthine => Xanthine. Reaction R01768 or R01769. No gene is listed for this step.
(7) Xanthine => Urate. Reaction R02103 or R02107. No gene is listed for this step.

## Guanine ribonucleotide degradation, GMP => Urate (module M00959, partly present)
(1) GMP => Guanosine. GMP + H2O <=> Guanosine + Orthophosphate (R01227, EC 3.1.3.5). Catalysed by 5'-nucleotidase: DER53_02335, DER53_12560.
(2) Guanosine <=> Guanine. Guanosine + Orthophosphate <=> Guanine + alpha-D-Ribose 1-phosphate (R02147, EC 2.4.2.1). Catalysed by purine-nucleoside phosphorylase: DER53_16100; purine-nucleoside phosphorylase: deoD; purine-nucleoside/S-methyl-5'-thioadenosine phosphorylase / adenosine deaminase: pgeF.
(3) Guanine => Xanthine. Reaction R01676. No gene is listed for this step.
(4) Xanthine => Urate. Reaction R02103 or R02107. No gene is listed for this step.

## Further reactions
D-Ribose 5-phosphate => 5-Phospho-alpha-D-ribose 1-diphosphate. ATP + D-Ribose 5-phosphate <=> AMP + 5-Phospho-alpha-D-ribose 1-diphosphate (R01049, EC 2.7.6.1). Catalysed by ribose-phosphate pyrophosphokinase: DER53_04925.
1-(5'-Phosphoribosyl)-5-amino-4-imidazolecarboxamide <=> 5-Amino-4-imidazolecarboxyamide. 1-(5'-Phosphoribosyl)-5-amino-4-imidazolecarboxamide + Diphosphate <=> 5-Amino-4-imidazolecarboxyamide + 5-Phospho-alpha-D-ribose 1-diphosphate (R04378, EC 2.4.2.7). Catalysed by adenine phosphoribosyltransferase: DER53_00455.
Adenine => Hypoxanthine. Adenine + H2O <=> Hypoxanthine + Ammonia (R01244, EC 3.5.4.2). Catalysed by adenine deaminase: DER53_06150.
Hypoxanthine => IMP. IMP + Diphosphate <=> Hypoxanthine + 5-Phospho-alpha-D-ribose 1-diphosphate (R01132, EC 2.4.2.8). Catalysed by hypoxanthine phosphoribosyltransferase: hpt (DER53_05020).
Adenine <=> Deoxyadenosine. Deoxyadenosine + Orthophosphate <=> Adenine + 2-Deoxy-D-ribose 1-phosphate (R02557, EC 2.4.2.1). Catalysed by purine-nucleoside phosphorylase: DER53_16100; purine-nucleoside phosphorylase: deoD.
Deoxyadenosine => dAMP. ATP + Deoxyadenosine <=> ADP + dAMP (R02089, EC 2.7.1.76). Catalysed by deoxyadenosine/deoxycytidine kinase: DER53_04735.
dAMP <=> dADP. ATP + dAMP <=> ADP + dADP (R01547, EC 2.7.4.3). Catalysed by adenylate kinase: DER53_05405.
dAMP <=> Deoxyadenosine. dAMP + H2O <=> Deoxyadenosine + Orthophosphate (R02088, EC 3.1.3.5). Catalysed by 5'-nucleotidase: DER53_02335, DER53_12560.
Deoxyinosine <=> Hypoxanthine. Deoxyinosine + Orthophosphate <=> Hypoxanthine + 2-Deoxy-D-ribose 1-phosphate (R02748, EC 2.4.2.1). Catalysed by purine-nucleoside phosphorylase: DER53_16100; purine-nucleoside phosphorylase: deoD.
AMP <=> Adenine. AMP + Diphosphate <=> Adenine + 5-Phospho-alpha-D-ribose 1-diphosphate (R00190, EC 2.4.2.7). Catalysed by adenine phosphoribosyltransferase: DER53_00455.
Adenosine <=> Adenine. Adenosine + Orthophosphate <=> Adenine + alpha-D-Ribose 1-phosphate (R01561, EC 2.4.2.1). Catalysed by purine-nucleoside phosphorylase: DER53_16100; purine-nucleoside phosphorylase: deoD; purine-nucleoside/S-methyl-5'-thioadenosine phosphorylase / adenosine deaminase: pgeF.
Xanthine => Xanthosine 5'-phosphate. Xanthosine 5'-phosphate + Diphosphate <=> Xanthine + 5-Phospho-alpha-D-ribose 1-diphosphate (R02142, EC 2.4.2.22, 2.4.2.8). Catalysed by hypoxanthine phosphoribosyltransferase: hpt; xanthine phosphoribosyltransferase: DER53_13925.
Xanthosine 5'-phosphate => Xanthosine. Xanthosine 5'-phosphate + H2O <=> Xanthosine + Orthophosphate (R02719, EC 3.1.3.5). Catalysed by 5'-nucleotidase: DER53_02335, DER53_12560.
Xanthosine <=> Xanthine. Xanthosine + Orthophosphate <=> Xanthine + alpha-D-Ribose 1-phosphate (R02297, EC 2.4.2.1). Catalysed by purine-nucleoside phosphorylase: DER53_16100; purine-nucleoside phosphorylase: deoD.
Allantoate => (S)-Ureidoglycine. Allantoate + H2O <=> (S)-Ureidoglycine + Ammonia + CO2 (R02423, EC 3.5.3.9). Catalysed by allantoate deiminase: DER53_03750.
Guanine => GMP. GMP + Diphosphate <=> Guanine + 5-Phospho-alpha-D-ribose 1-diphosphate (R01229, EC 2.4.2.22, 2.4.2.8). Catalysed by hypoxanthine phosphoribosyltransferase: hpt; xanthine phosphoribosyltransferase: DER53_13925.
dGTP => dGMP. dGTP + H2O <=> dGMP + Diphosphate (R01855, EC 3.6.1.-). Catalysed by XTP/dITP diphosphohydrolase: DER53_00880.
dGMP <=> Deoxyguanosine. dGMP + H2O <=> Deoxyguanosine + Orthophosphate (R01968, EC 3.1.3.5). Catalysed by 5'-nucleotidase: DER53_02335, DER53_12560.
Deoxyguanosine <=> dGMP. ATP + Deoxyguanosine <=> ADP + dGMP (R01967, EC 2.7.1.113). Catalysed by deoxyguanosine kinase: DER53_04740.
N6-Succino-2-amino-2'-deoxyadenylate => dZMP. N6-Succino-2-amino-2'-deoxyadenylate <=> dZMP + Fumarate (R12851, EC 4.3.2.2). Catalysed by adenylosuccinate lyase: purB.
dZDP => dZTP. dZDP + ATP <=> dZTP + ADP (R12853, EC 2.7.4.6). Catalysed by nucleoside-diphosphate kinase: ndk.
Deoxyguanosine <=> Guanine. Deoxyguanosine + Orthophosphate <=> Guanine + 2-Deoxy-D-ribose 1-phosphate (R01969, EC 2.4.2.1). Catalysed by purine-nucleoside phosphorylase: DER53_16100; purine-nucleoside phosphorylase: deoD.
dGTP => Deoxyguanosine. dGTP + H2O <=> Deoxyguanosine + Triphosphate (R01856, EC 3.1.5.1). Catalysed by dGTPase: dgt (DER53_11100).
GTP => Guanosine 3'-diphosphate 5'-triphosphate. ATP + GTP <=> AMP + Guanosine 3'-diphosphate 5'-triphosphate (R00429, EC 2.7.6.5). Catalysed by GTP diphosphokinase / guanosine-3',5'-bis(diphosphate) 3'-diphosphatase: DER53_00450; GTP pyrophosphokinase: DER53_08530.
Guanosine 3',5'-bis(diphosphate) <=> GDP. Guanosine 3',5'-bis(diphosphate) + H2O <=> GDP + Diphosphate (R00336, EC 3.1.7.2). Catalysed by GTP diphosphokinase / guanosine-3',5'-bis(diphosphate) 3'-diphosphatase: DER53_00450.
ITP => IDP. ITP + H2O <=> IDP + Orthophosphate (R00719, EC 3.6.1.73). Catalysed by inosine/xanthosine triphosphatase: DER53_01540.
IDP <=> ITP. ATP + IDP <=> ADP + ITP (R00722, EC 2.7.4.6). Catalysed by nucleoside-diphosphate kinase: ndk.
ITP => IMP. ITP + H2O <=> IMP + Diphosphate (R00720, EC 3.6.1.66). Catalysed by XTP/dITP diphosphohydrolase: DER53_00880.
ADP-ribose => D-Ribose 5-phosphate. ADP-ribose + H2O <=> AMP + D-Ribose 5-phosphate (R01054, EC 3.6.1.13, 3.6.1.-). Catalysed by ADP-ribose diphosphatase: DER53_16135.
alpha-D-Ribose 1-phosphate <=> D-Ribose 5-phosphate (R01057, EC 5.4.2.2, 5.4.2.7). Catalysed by phosphoglucomutase: DER53_07325; phosphopentomutase: deoB (DER53_16105); phosphomannomutase / phosphoglucomutase: DER53_06450.
XTP => Xanthosine 5'-phosphate. XTP + H2O <=> Xanthosine 5'-phosphate + Diphosphate (R02720, EC 3.6.1.66). Catalysed by XTP/dITP diphosphohydrolase: DER53_00880.
dIDP <=> dITP. ATP + dIDP <=> ADP + dITP (R03530, EC 2.7.4.6). Catalysed by nucleoside-diphosphate kinase: ndk.
dITP => 2'-Deoxyinosine 5'-phosphate. dITP + H2O <=> 2'-Deoxyinosine 5'-phosphate + Diphosphate (R03531, EC 3.6.1.66). Catalysed by XTP/dITP diphosphohydrolase: DER53_00880.
2',3'-Cyclic AMP => 3'-AMP. 2',3'-Cyclic AMP + H2O <=> 3'-AMP (R03537, EC 3.1.4.16). Catalysed by 2',3'-cyclic-nucleotide 2'-phosphodiesterase: DER53_10515.
2',3'-Cyclic GMP => Guanosine 3'-phosphate. 2',3'-Cyclic GMP + H2O <=> Guanosine 3'-phosphate (R05135, EC 3.1.4.16). Catalysed by 2',3'-cyclic-nucleotide 2'-phosphodiesterase: DER53_10515.
Sulfate => Adenylyl sulfate. ATP + Sulfate <=> Diphosphate + Adenylyl sulfate (R00529, EC 2.7.7.4). Catalysed by sulfate adenylyltransferase: sat (DER53_06685).
Adenylyl sulfate => 3'-Phosphoadenylyl sulfate. ATP + Adenylyl sulfate <=> ADP + 3'-Phosphoadenylyl sulfate (R00509, EC 2.7.1.25). Catalysed by adenylylsulfate kinase: cysC (DER53_06680).

## Compounds on the reference map, across all species
ATP; ADP; CO2; Ammonia; AMP; GDP; Glycine; DNA; GTP; RNA; Glyoxylate; 3'-Phosphoadenylyl sulfate; Adenosine 3',5'-bisphosphate; Sulfate; L-Glutamine; ITP; Urea; IDP; D-Ribose 5-phosphate; 5-Phospho-alpha-D-ribose 1-diphosphate; IMP; dATP; GMP; Adenine; Carbamoyl phosphate; dADP; Oxalate; Adenosine; Adenylyl sulfate; Guanine; Hypoxanthine; dGTP; HCO3-; Inosine; ADP-ribose; Deoxyguanosine; dAMP; dGDP; dGMP; Urate; Xanthine; Guanosine; Allantoate; Deoxyadenosine; 3',5'-Cyclic AMP; (S)-Ureidoglycolate; alpha-D-Ribose 1-phosphate; Xanthosine 5'-phosphate; XTP; Oxalureate; 3',5'-Cyclic GMP; Guanosine 3',5'-bis(diphosphate); P1,P4-Bis(5'-adenosyl)tetraphosphate; P1,P4-Bis(5'-guanosyl) tetraphosphate; dIDP; dITP; 3'-AMP; Oxamate; Xanthosine; (S)-Ureidoglycine; (R)(-)-Allantoin; (S)-Allantoin; 2',3'-Cyclic AMP; N-Formiminoglycine; 5-Phosphoribosylamine; Aminoimidazole ribotide; Adenosine tetraphosphate; Inosine 5'-tetraphosphate; N6-(1,2-Dicarboxyethyl)-AMP; 5'-Phosphoribosylglycinamide; 5-Amino-4-imidazolecarboxyamide; 5'-Phosphoribosyl-N-formylglycinamide; P1,P4-Bis(5'-xanthosyl) tetraphosphate; Guanosine 3'-diphosphate 5'-triphosphate; 2-(Formamido)-N1-(5'-phosphoribosyl)acetamidine; 1-(5'-Phosphoribosyl)-5-amino-4-imidazolecarboxamide; 1-(5'-Phosphoribosyl)-5-formamido-4-imidazolecarboxamide; 1-(5-Phospho-D-ribosyl)-5-amino-4-imidazolecarboxylate; 1-(5'-Phosphoribosyl)-5-amino-4-(N-succinocarboxamide)-imidazole; 5-Aminoimidazole; Deoxyinosine; Urate-3-ribonucleoside; 5-Ureido-4-imidazole carboxylate; 5-Amino-4-imidazole carboxylate; Acetyl adenylate; Guanosine 3'-phosphate; 2',3'-Cyclic GMP; Imidazolone; 2'-Deoxyinosine 5'-phosphate; P1,P3-Bis(5'-adenosyl) triphosphate; 5'-Benzoylphosphoadenosine; 5'-Butyrylphosphoinosine; 5-Hydroxyisourate; 5-Hydroxy-2-oxo-4-ureido-2,5-dihydro-1H-imidazole-5-carboxylate; 5-Carboxyamino-1-(5-phospho-D-ribosyl)imidazole; N6-Succino-2-amino-2'-deoxyadenylate; dZMP; dZDP; dZTP; 8-Hydroxyadenine; 2,8-Dihydroxyadenine

## Modules complete in this genome
De novo purine biosynthesis, PRPP + glutamine => IMP (M00048)
Adenine ribonucleotide biosynthesis, IMP => ADP,ATP (M00049)
Deoxyribonucleotide biosynthesis, ADP/GDP/CDP/UDP => dATP/dGTP/dCTP/dUTP (M00053)
PRPP biosynthesis, ribose-5P => PRPP (M00005)

## Related pathways
Pentose phosphate pathway; Arginine biosynthesis; Alanine, aspartate and glutamate metabolism; Glycine, serine and threonine metabolism; Histidine metabolism; Glyoxylate and dicarboxylate metabolism; Thiamine metabolism; Riboflavin metabolism; Folate biosynthesis
